MapMan bin: External stimuli response > toxic compounds > arsenic > vacuolar sequestration
Species: Arabidopsis thaliana
Database: MapMan bin assignment (MapMan store resource 532)
Identifier: 26.7.2.4
Parent bin: External stimuli response > toxic compounds > arsenic
Child terms with annotated genes: External stimuli response > toxic compounds > arsenic > vacuolar sequestration > glutathione S-conjugate transporter (4)

External stimuli response > toxic compounds > arsenic > vacuolar sequestration > glutathione S-conjugate transporter (4):
ABCC1, ABCC11, ABCC12, ABCC2
